UDP-N-acetyl-alpha-D-glucosamine biosynthesis in Achromobacter pestifer

Class: Nucleotide-sugar biosynthesis. Proteins placed by automatic annotation (unreviewed entries).

Sub-pathway: UDP-N-acetyl-alpha-D-glucosamine from N-acetyl-alpha-D-glucosamine 1-phosphate
Step 1 of 1: UDP-N-acetylglucosamine diphosphorylase (EC 2.7.7.23); glucosamine-1-phosphate N-acetyltransferase (EC 2.3.1.157). Genes: glmU (LMG3431_03419, A0A6S6Z6T0), glmU (FOC84_11660, A0A7D4I7M6)
  N-acetyl-alpha-D-glucosamine 1-phosphate + UTP + H(+) = UDP-N-acetyl-alpha-D-glucosamine + diphosphate [RHEA:13509]
  alpha-D-glucosamine 1-phosphate + acetyl-CoA = N-acetyl-alpha-D-glucosamine 1-phosphate + CoA + H(+) [RHEA:13725]
